Pathway: Vitamin B6 metabolism - Sediminispirochaeta smaragdinae
KEGG pathway ssm00750
Organism: Sediminispirochaeta smaragdinae (Prokaryotes > Bacteria > Spirochaetota > Sediminispirochaeta)
The steps and any description are KEGG's general ones. This genome's genes are matched to them by orthology.
Class: Metabolism > Metabolism of cofactors and vitamins

## Reactions
2-Oxo-3-hydroxy-4-phosphobutanoate <=> O-Phospho-4-hydroxy-L-threonine. O-Phospho-4-hydroxy-L-threonine + 2-Oxoglutarate <=> 2-Oxo-3-hydroxy-4-phosphobutanoate + L-Glutamate (R05085, EC 2.6.1.52). Catalysed by phosphoserine aminotransferase: Spirs_2137.
D-Ribose 5-phosphate + D-Glyceraldehyde 3-phosphate + L-Glutamine => Pyridoxal phosphate. D-Ribose 5-phosphate + D-Glyceraldehyde 3-phosphate + L-Glutamine <=> Pyridoxal phosphate + L-Glutamate + 3 H2O + Orthophosphate (R10089, EC 4.3.3.6). Catalysed by pyridoxal 5'-phosphate synthase pdxS subunit: Spirs_3684; pyridoxal 5'-phosphate synthase pdxT subunit: Spirs_3685.
O-Phospho-4-hydroxy-L-threonine => 4-Hydroxy-L-threonine. O-Phospho-4-hydroxy-L-threonine + H2O <=> 4-Hydroxy-L-threonine + Orthophosphate (R05086, EC 4.2.3.1). Catalysed by threonine synthase: Spirs_0883, Spirs_1384, Spirs_3992.
Pyridoxal => Pyridoxal phosphate. ATP + Pyridoxal <=> ADP + Pyridoxal phosphate (R00174, EC 2.7.1.35). Catalysed by pyridoxine kinase: Spirs_2288.
Pyridoxine => Pyridoxine phosphate. ATP + Pyridoxine <=> ADP + Pyridoxine phosphate (R01909, EC 2.7.1.35). Catalysed by pyridoxine kinase: Spirs_2288.
Pyridoxamine => Pyridoxamine phosphate. ATP + Pyridoxamine <=> ADP + Pyridoxamine phosphate (R02493, EC 2.7.1.35). Catalysed by pyridoxine kinase: Spirs_2288.

## Modules complete in this genome
Pyridoxal phosphate biosynthesis, R5P + glyceraldehyde-3P + glutamine => pyridoxal-P (M00916)
